# Ubiquinone and other terpenoid-quinone biosynthesis - Pantoea anthophila
KEGG pathway pano00130
Organism: Pantoea anthophila (Prokaryotes > Bacteria > Enterobacteria > Pantoea)
Genes are placed on KEGG's reference pathway by orthology. The organism may not use every step.
Only part of this genome's gene assignments is listed here.
Class: Metabolism > Metabolism of cofactors and vitamins

[Ubiquinone biosynthesis, prokaryotes, chorismate (+ polyprenyl-PP) => ubiquinol (module M00117, complete in this genome)]
1. Chorismate <=> 4-Hydroxybenzoate. 4-Hydroxybenzoate + Pyruvate <=> Chorismate (R01302, EC 4.1.3.40). Catalysed by chorismate lyase: ubiC (OJ965_19580).
2. 4-Hydroxybenzoate + all-trans-Polyprenyl diphosphate => 4-Hydroxy-3-polyprenylbenzoate. all-trans-Polyprenyl diphosphate + 4-Hydroxybenzoate <=> 4-Hydroxy-3-polyprenylbenzoate + Diphosphate (R05000, EC 2.5.1.39). Catalysed by 4-hydroxybenzoate polyprenyltransferase: ubiA (OJ965_19575).
3. 4-Hydroxy-3-polyprenylbenzoate => 2-Polyprenylphenol. 2-Polyprenylphenol + CO2 <=> 4-Hydroxy-3-polyprenylbenzoate (R04985, EC 4.1.1.98). Catalysed by 4-hydroxy-3-polyprenylbenzoate decarboxylase: ubiD (OJ965_19920); flavin prenyltransferase: OJ965_08305.
4. 2-Polyprenylphenol => 2-Polyprenyl-6-hydroxyphenol. 2-Polyprenylphenol + NADPH + H+ + Oxygen <=> 2-Polyprenyl-6-hydroxyphenol + NADP+ + H2O (R08768, EC 1.14.13.240). Catalysed by 2-polyprenylphenol 6-hydroxylase: ubiI (OJ965_06215).
5. 2-Polyprenyl-6-hydroxyphenol => 2-Polyprenyl-6-methoxyphenol. 2-Polyprenyl-6-hydroxyphenol + S-Adenosyl-L-methionine <=> 2-Polyprenyl-6-methoxyphenol + S-Adenosyl-L-homocysteine (R08769, EC 2.1.1.222). Catalysed by 2-polyprenyl-6-hydroxyphenyl methylase / 3-demethylubiquinone-9 3-methyltransferase: ubiG (OJ965_08505).
6. 2-Polyprenyl-6-methoxyphenol => 2-Methoxy-6-all-trans-polyprenyl-1,4-benzoquinol. 2-Polyprenyl-6-methoxyphenol + Oxygen <=> 2-Methoxy-6-all-trans-polyprenyl-1,4-benzoquinol + H2O (R12658, EC 1.14.13.-). Catalysed by 2-octaprenyl-6-methoxyphenol hydroxylase: ubiH (OJ965_06210).
7. 2-Methoxy-6-all-trans-polyprenyl-1,4-benzoquinol => 5-Methoxy-2-methyl-3-(all-trans-polyprenyl)benzene-1,4-diol. S-Adenosyl-L-methionine + 2-Methoxy-6-all-trans-polyprenyl-1,4-benzoquinol <=> S-Adenosyl-L-homocysteine + 5-Methoxy-2-methyl-3-(all-trans-polyprenyl)benzene-1,4-diol (R09737, EC 2.1.1.201). Catalysed by demethylmenaquinone methyltransferase / 2-methoxy-6-polyprenyl-1,4-benzoquinol methylase: ubiE (OJ965_19965).
8. 5-Methoxy-2-methyl-3-(all-trans-polyprenyl)benzene-1,4-diol => 3-Demethylubiquinol. 5-Methoxy-2-methyl-3-(all-trans-polyprenyl)benzene-1,4-diol + Reduced acceptor + Oxygen <=> 3-Demethylubiquinol + Acceptor + H2O (R12067, EC 1.14.99.60). Catalysed by 3-demethoxyubiquinol 3-hydroxylase: ubiF (OJ965_15805).
9. 3-Demethylubiquinol => Ubiquinol. S-Adenosyl-L-methionine + 3-Demethylubiquinol <=> S-Adenosyl-L-homocysteine + Ubiquinol (R12657, EC 2.1.1.64). Catalysed by 2-polyprenyl-6-hydroxyphenyl methylase / 3-demethylubiquinone-9 3-methyltransferase: ubiG.

[Further reactions]
- Chorismate <=> Isochorismate (R01717, EC 5.4.4.2). Catalysed by isochorismate synthase: OJ965_18850.
- 1,4-Dihydroxy-2-naphthoyl-CoA => 1,4-Dihydroxy-2-naphthoate. 1,4-Dihydroxy-2-naphthoyl-CoA + H2O <=> 1,4-Dihydroxy-2-naphthoate + CoA (R07262, EC 3.1.2.28). Catalysed by 1,4-dihydroxy-2-naphthoyl-CoA hydrolase: OJ965_18870.
- Demethylmenaquinol => Menaquinol. Demethylmenaquinol + S-Adenosyl-L-methionine <=> Menaquinol + S-Adenosyl-L-homocysteine (R09736, EC 2.1.1.163). Catalysed by demethylmenaquinone methyltransferase / 2-methoxy-6-polyprenyl-1,4-benzoquinol methylase: ubiE.
- Phylloquinone => Phylloquinol. Phylloquinone + NADH + H+ <=> Phylloquinol + NAD+ (R03816, EC 1.6.5.2). Catalysed by NAD(P)H dehydrogenase (quinone): OJ965_01800; NAD(P)H dehydrogenase (quinone): wrbA (OJ965_14380); NAD(P)H dehydrogenase (quinone): OJ965_05945.
- Links 2-Polyprenyl-3-methyl-6-methoxy-1,4-benzoquinone and 2-Polyprenyl-3-methyl-5-hydroxy-6-methoxy-1,4-benzoquinone. 2-Polyprenyl-3-methyl-6-methoxy-1,4-benzoquinone + Reduced acceptor + Oxygen <=> 2-Polyprenyl-3-methyl-5-hydroxy-6-methoxy-1,4-benzoquinone + Acceptor + H2O (R08775, EC 1.14.13.-). Catalysed by 3-demethoxyubiquinol 3-hydroxylase: ubiF.
- Menaquinone => Menaquinol. Menaquinone + H+ + NADH <=> Menaquinol + NAD+ (R02964, EC 1.6.5.2). Catalysed by NAD(P)H dehydrogenase (quinone): OJ965_01800; NAD(P)H dehydrogenase (quinone): wrbA; NAD(P)H dehydrogenase (quinone): OJ965_05945.
- 2-Polyprenyl-6-methoxyphenol + Oxygen <=> 2-Polyprenyl-6-methoxy-1,4-benzoquinone + H2O (R08773, EC 1.14.13.-). Catalysed by 2-octaprenyl-6-methoxyphenol hydroxylase: ubiH.
- 2-Polyprenyl-6-methoxy-1,4-benzoquinone + S-Adenosyl-L-methionine <=> 2-Polyprenyl-3-methyl-6-methoxy-1,4-benzoquinone + S-Adenosyl-L-homocysteine (R08774). Catalysed by demethylmenaquinone methyltransferase / 2-methoxy-6-polyprenyl-1,4-benzoquinol methylase: ubiE.

[Modules complete in this genome]
- Ubiquinone biosynthesis, prokaryotes, chorismate (+ polyprenyl-PP) => ubiquinol (M00117)
